L-isoleucine biosynthesis in Kordia algicida OT-1

Class: Amino-acid biosynthesis. Proteins placed by automatic annotation (unreviewed entries).

Sub-pathway: 2-oxobutanoate from L-threonine
Step 1 of 1: threonine ammonia-lyase (EC 4.3.1.19). Genes: ilvA (KAOT1_15888, A9DQK5)
  L-threonine = 2-oxobutanoate + NH4(+) [RHEA:22108]

Sub-pathway: L-isoleucine from 2-oxobutanoate
Step 1 of 4: acetolactate synthase (EC 2.2.1.6). Genes: KAOT1_15898 (A9DQK9), KAOT1_15903 (A9DQL2)
  2 pyruvate + H(+) = (2S)-2-acetolactate + CO2 [RHEA:25249]
Step 2 of 4: ketol-acid reductoisomerase (NADP(+)) (EC 1.1.1.86); ketol-acid reductoisomerase [NAD(P)(+)] (EC 1.1.1.383). Genes: ilvC (KAOT1_15893, A9DQK7)
  (2R)-2,3-dihydroxy-3-methylbutanoate + NADP(+) = (2S)-2-acetolactate + NADPH + H(+) [RHEA:22068]
  (2R,3R)-2,3-dihydroxy-3-methylpentanoate + NADP(+) = (S)-2-ethyl-2-hydroxy-3-oxobutanoate + NADPH + H(+) [RHEA:13493]
Step 3 of 4: dihydroxy-acid dehydratase (EC 4.2.1.9). Genes: ilvD (KAOT1_15908, A9DQL4)
  (2R)-2,3-dihydroxy-3-methylbutanoate = 3-methyl-2-oxobutanoate + H2O [RHEA:24809]
  (2R,3R)-2,3-dihydroxy-3-methylpentanoate = (S)-3-methyl-2-oxopentanoate + H2O [RHEA:27694]
Step 4 of 4: branched-chain-amino-acid transaminase (EC 2.6.1.42). Genes: KAOT1_08654 (A9E738)
  L-leucine + 2-oxoglutarate = 4-methyl-2-oxopentanoate + L-glutamate [RHEA:18321]
  L-isoleucine + 2-oxoglutarate = (S)-3-methyl-2-oxopentanoate + L-glutamate [RHEA:24801]
  L-valine + 2-oxoglutarate = 3-methyl-2-oxobutanoate + L-glutamate [RHEA:24813]
Step 4 of 4: branched-chain-amino-acid transaminase (EC 2.6.1.42). Genes: KAOT1_20602 (A9DLZ1)
  L-leucine + 2-oxoglutarate = 4-methyl-2-oxopentanoate + L-glutamate [RHEA:18321]
  L-valine + 2-oxoglutarate = 3-methyl-2-oxobutanoate + L-glutamate [RHEA:24813]
  L-isoleucine + 2-oxoglutarate = (S)-3-methyl-2-oxopentanoate + L-glutamate [RHEA:24801]
Step 4 of 4: branched-chain-amino-acid transaminase (EC 2.6.1.42). Genes: ilvE (KAOT1_15913, A9DQL7)
  L-isoleucine + 2-oxoglutarate = (S)-3-methyl-2-oxopentanoate + L-glutamate [RHEA:24801]
  L-leucine + 2-oxoglutarate = 4-methyl-2-oxopentanoate + L-glutamate [RHEA:18321]
  L-valine + 2-oxoglutarate = 3-methyl-2-oxobutanoate + L-glutamate [RHEA:24813]
